A KEGG organism pathway
Organism: Kordia antarctica (Prokaryotes > Bacteria > Bacteroidota > Kordia)
Genes are placed on KEGG's reference pathway by orthology. The organism may not use every step.

[Genes]
  eno (IMCC3317_18510): Enolase [K01689; EC 4.2.1.11]
  pnp (IMCC3317_38830): Polyribonucleotide nucleotidyltransferase [K00962; EC 2.7.7.8]
  rhlE_1 (IMCC3317_04010): ATP-dependent RNA helicase RhlE [K11927; EC 5.6.2.7]
  rhlE_3 (IMCC3317_38570): ATP-dependent RNA helicase RhlE [K11927; EC 5.6.2.7]
  rhlE_4 (IMCC3317_41710): ATP-dependent RNA helicase RhlE [K11927; EC 5.6.2.7]
  rnr (IMCC3317_29150): Ribonuclease R [K12573; EC 3.1.13.1]
  cshA (IMCC3317_00860): DEAD-box ATP-dependent RNA helicase CshA [K05592; EC 5.6.2.7]
  recQ_1 (IMCC3317_05520): ATP-dependent DNA helicase RecQ [K03654; EC 5.6.2.4]
  recQ_2 (IMCC3317_10750): ATP-dependent DNA helicase RecQ [K03654; EC 5.6.2.4]
  recQ_3 (IMCC3317_11420): ATP-dependent DNA helicase RecQ [K03654; EC 5.6.2.4]
  recQ_4 (IMCC3317_12070): ATP-dependent DNA helicase RecQ [K03654; EC 5.6.2.4]
  IMCC3317_16640: hypothetical protein [K03628]
  rny (IMCC3317_14300): Ribonuclease Y [K18682; EC 3.1.-.-]
  pfkA_1 (IMCC3317_12270): ATP-dependent 6-phosphofructokinase 1 [K00850; EC 2.7.1.11]
  pfkA_2 (IMCC3317_19490): ATP-dependent 6-phosphofructokinase 1 [K00850; EC 2.7.1.11]
  dnaK (IMCC3317_12090): Chaperone protein DnaK [K04043]
  groL (IMCC3317_23380): 60 kDa chaperonin [K04077; EC 5.6.1.7]
  ppk_1 (IMCC3317_13540): Polyphosphate kinase [K00937; EC 2.7.4.1]
  ppk_2 (IMCC3317_32240): Polyphosphate kinase [K00937; EC 2.7.4.1]

This pathway is RNA degradation - Kordia antarctica.
KEGG pathway kan03018
Class: Genetic Information Processing > Folding, sorting and degradation
